One subsystem of EMBL GEMs Kosmotoga olearia TBF 19 5 1, a genome-scale metabolic model of Kosmotoga olearia TBF 19 5 1: 5 reactions and 8 genes.
The model file names no subsystems; reactions are grouped by the subsystem or pathway that their identifiers have in BiGG, VMH, KEGG or MetaCyc, so a group may be only a fragment of its pathway.

1. Phenylalanine transaminase, EC 2.6.1.9
   2-Oxoglutarate + L-Phenylalanine <=> L-Glutamate + Phenylpyruvate  (cytosol)
   Genes: WP_015868830.1 or WP_015869484.1 or WP_082853916.1

2. Tyrosine transaminase, EC 2.6.1.1, 2.6.1.5, 2.6.1.57
   2-Oxoglutarate + L-Tyrosine <=> 3-(4-Hydroxyphenyl)pyruvate + L-Glutamate  (cytosol)
   Genes: WP_015868830.1 or WP_015869484.1 or WP_082853916.1

3. Indolepyruvate ferredoxin oxidoreductase (hydroxyphenylpyvurate)
   3-(4-Hydroxyphenyl)pyruvate + Coenzyme A + Ferredoxin (oxidized form 4:2) <=> CO2 + H+ + 4 Hydroxyphenylacetyl CoA C29H42N7O18P3S + Ferredoxin (reduced form 4:2)  (cytosol)
   Genes: WP_015869476.1 and WP_015869478.1 and WP_041288748.1 and WP_041289064.1

4. Indolepyruvate ferredoxin oxidoreductase (phenylpyvurate)
   Coenzyme A + Phenylpyruvate + Ferredoxin (oxidized form 4:2) <=> CO2 + H+ + Phenylacetyl-CoA + Ferredoxin (reduced form 4:2)  (cytosol)
   Genes: WP_015869476.1 and WP_015869478.1 and WP_041288748.1 and WP_041289064.1

5. Tryptophan synthase (indole), EC 4.2.1.20
   Indole + L-Serine => H2O + L-Tryptophan  (cytosol)
   Genes: WP_015868077.1

Genes: WP_015869476.1, WP_015869478.1, WP_041288748.1, WP_041289064.1, WP_015868830.1, WP_015869484.1, WP_082853916.1, WP_015868077.1

Subsystem: Tyrosine, Tryptophan, and Phenylalanine Metabolism